Organism: Enterococcus faecalis V583. Proteins placed by automatic annotation (unreviewed entries).

Sub-pathway: pyruvate from D-glyceraldehyde 3-phosphate
Step 5 of 5: pyruvate kinase (EC 2.7.1.40). Genes: pyk (EF_1046, Q836R2)
  pyruvate + ATP = phosphoenolpyruvate + ADP + H(+) [RHEA:18157]

Pathway: glycolysis (carbohydrate degradation) in Enterococcus faecalis V583.
